2699836.3 (emmamglass/ProbioticsAndWomensHealth): One carbon pool by folate
Organism: Staphylococcus roterodami
13 reactions and 11 genes.
The model file names no subsystems; reactions are grouped by the subsystem or pathway that their identifiers have in BiGG, VMH, KEGG or MetaCyc, so a group may be only a fragment of its pathway.
Identifiers like suh:SAMSHR1132_13900 are KEGG genes, often of other species, which seem to stand in for this genome's matching genes.

1. 5-Formyltetrahydrofolate Cyclo-Ligase, EC 6.3.3.2
   5-Formyltetrahydrofolate + ATP → ADP + Phosphate + 5-10-Methenyltetrahydrofolate  (cytosol)
   Genes: suh:SAMSHR1132_13900 or lpil:LIP_0154

2. Methenyltetrahydrofolate Cyclohydrolase, EC 3.5.4.9
   H+ + 10-Formyltetrahydrofolate ⇌ 5-10-Methenyltetrahydrofolate + H2O  (cytosol)
   Genes: suh:SAMSHR1132_09110

3. Methylenetetrahydrofolate Dehydrogenase (Nadp+), EC 1.5.1.5
   NADPH + 5-10-Methenyltetrahydrofolate ⇌ NADP + 5-10-Methylenetetrahydrofolate  (cytosol)
   Genes: suh:SAMSHR1132_09110

4. N2-Formyl-N1-(5-phospho-D-ribosyl)glycinamide formyltransferase, EC 2.1.2.2
   2 H+ + Tetrahydrofolate + N-Formyl-GAR ⇌ GAR + H2O + 5-10-Methenyltetrahydrofolate  (cytosol)
   Genes: suh:SAMSHR1132_09200

5. RXN-6321, EC 2.1.2.10
   H+ + 5-Formyltetrahydrofolate → H2O + 5-10-Methenyltetrahydrofolate  (cytosol)
   Genes: suh:SAMSHR1132_13770

6. 10-Formyltetrahydrofolate:L-methionyl-tRNA N-formyltransferase, EC 2.1.2.9
   10-Formyltetrahydrofolate + L-Methionyl-tRNA ⇌ Tetrahydrofolate + N-Formylmethionyl-tRNA + H+  (cytosol)
   Genes: ean:Eab7_1776 or eat:EAT1b_2867 or suh:SAMSHR1132_10570

7. 5,6,7,8-Tetrahydrofolate:Nadp+ Oxidoreductase, EC 1.5.1.3
   Folate + 2 NADPH + 2 H+ ⇌ 2 NADP + Tetrahydrofolate  (cytosol)
   Genes: suh:SAMSHR1132_12680

8. 5,6,7,8-tetrahydrofolate:NADP+ oxidoreductase, EC 1.5.1.3
   NADP + Tetrahydrofolate ⇌ NADPH + H+ + Dihydrofolate  (cytosol)
   Genes: suh:SAMSHR1132_12680

9. Dihydrofolate:NAD+ oxidoreductase, EC 1.5.1.3
   NAD + Dihydrofolate ⇌ NADH + H+ + Folate  (cytosol)
   Genes: suh:SAMSHR1132_12680

10. 5,6,7,8-Tetrahydrofolate:NAD+ oxidoreductase, EC 1.5.1.3
   2 NAD + Tetrahydrofolate ⇌ 2 NADH + 2 H+ + Folate  (cytosol)
   Genes: suh:SAMSHR1132_12680

11. Dihydrofolate:NADP+ oxidoreductase, EC 1.5.1.3
   NADP + Dihydrofolate ⇌ NADPH + H+ + Folate  (cytosol)
   Genes: suh:SAMSHR1132_12680

12. 5,6,7,8-Tetrahydrofolate:NAD+ oxidoreductase, EC 1.5.1.3
   NADH + H+ + Dihydrofolate ⇌ NAD + Tetrahydrofolate  (cytosol)
   Genes: suh:SAMSHR1132_12680

13. Formate--Tetrahydrofolate Ligase, EC 6.3.4.3
   ATP + Formate + Tetrahydrofolate ⇌ ADP + Phosphate + 10-Formyltetrahydrofolate  (cytosol)
   Genes: asac:ATHSA_0965 or sam:MW1675

Genes: ean:Eab7_1776, eat:EAT1b_2867, suh:SAMSHR1132_10570, suh:SAMSHR1132_12680, suh:SAMSHR1132_09110, suh:SAMSHR1132_13900, lpil:LIP_0154, asac:ATHSA_0965, sam:MW1675, suh:SAMSHR1132_09200, suh:SAMSHR1132_13770